Organism: Zea mays CML228
Source: MaizeGDB_E2P2_CML228 E2P2 pathway table (computationally predicted pathway/genome database)

Reactions in order:
1. gibberellin A4 + 2-oxoglutarate + dioxygen => gibberellin A34 + succinate + CO2 (EC 1.14.11)
   no enzyme is linked to this step in the database
2. gibberellin A34 + 2-oxoglutarate + dioxygen => H+ + gibberellin A34-catabolite + succinate + CO2 + H2O (EC 1.14.11)
   no enzyme is linked to this step in the database
3. gibberellin A9 + 2-oxoglutarate + dioxygen => gibberellin A51 + succinate + CO2 (EC 1.14.11)
   no enzyme is linked to this step in the database
4. gibberellin A51 + 2-oxoglutarate + dioxygen => H+ + gibberellin A51-catabolite + succinate + CO2 + H2O (EC 1.14.11)
   no enzyme is linked to this step in the database
5. gibberellin A20 + 2-oxoglutarate + dioxygen => gibberellin A29 + succinate + CO2 (EC 1.14.11)
   no enzyme is linked to this step in the database
6. gibberellin A29 + 2-oxoglutarate + dioxygen => H+ + gibberellin A29-catabolite + succinate + CO2 + H2O (EC 1.14.11)
   no enzyme is linked to this step in the database
7. gibberellin A1 + 2-oxoglutarate + dioxygen => gibberellin A8 + succinate + CO2 (EC 1.14.11.13)
   enzyme: gibberellin 2beta-dioxygenase, encoded by Zm00022ab077640, Zm00022ab121650, Zm00022ab132770, Zm00022ab132780, Zm00022ab154140, Zm00022ab251740, Zm00022ab274350, Zm00022ab287160, Zm00022ab288500, Zm00022ab297830, Zm00022ab300790, Zm00022ab344160, Zm00022ab376310, Zm00022ab418860
8. gibberellin A8 + 2-oxoglutarate + dioxygen => H+ + gibberellin A8-catabolite + succinate + CO2 + H2O (EC 1.14.11)
   no enzyme is linked to this step in the database
9. 2 H+ + gibberellin A44 (closed lactone form) + 2-oxoglutarate + dioxygen => gibberellin A98 + succinate + CO2 (EC 1.14.11)
   no enzyme is linked to this step in the database
10. gibberellin A53 + 2-oxoglutarate + dioxygen => gibberellin A97 + succinate + CO2 (EC 1.14.11)
   no enzyme is linked to this step in the database
11. gibberellin A12 + 2-oxoglutarate + dioxygen => gibberellin A110 + succinate + CO2 (EC 1.14.11)
   no enzyme is linked to this step in the database

Genes (14): Zm00022ab077640, Zm00022ab121650, Zm00022ab132770, Zm00022ab132780, Zm00022ab154140, Zm00022ab251740, Zm00022ab274350, Zm00022ab287160, Zm00022ab288500, Zm00022ab297830, Zm00022ab300790, Zm00022ab344160, Zm00022ab376310, Zm00022ab418860

The pathway described above is: gibberellin inactivation I (2β-hydroxylation)

Identifier: PWY-102
Synonyms: gibberellin 2β-hydroxylation
Pathway class: Gibberellin Degradation; Gibberellin Inactivation; Metabolic Clusters
Evidence in the reference record: experimental
References: PMID 10200325

Summary (from the reference record of this pathway):
General information: At the time of this review, over 130 fully characterized gibberellins (starting with GA1 [PMID 5638147]) have been identified in more than a hundred vascular plant species, seven bacteria and seven fungi [PMID 11986764]. Of these gibberellins only a few have biological activity. Many of the GAs identified early in the history of the discovery of these hormones are the ones which possess the highest biological activity. These include GA1, GA3, GA4, GA5, GA6 and GA7. GA1 is the most active GA for stem elongation in Zea mays and Pisum sativum, while GA4 is the most active GA in Cucurbitaceae and in Arabidopsis thaliana. GA3 (gibberellic acid), on the other hand, has been identified in more than 40 plants and is the major GA in the fungus Gibberella fujikuroi. GA3 is used commercially to promote seed germination, stem elongation and fruit growth. In Lolium, GA5 and GA6 have been shown to enhance flowering, whilst GA1 and GA4 enhanced stem elongation [PMID 12475622]. Gibberellins are diterpenes which, in higher plants, are synthesized in the plastids from glyceraldehyde-3-phosphate and pyruvate via the isopentenyl diphosphate (IPP). They all have either 19 or 20 carbon units grouped into either four or five ring systems (see C20 skeleton and C19 skeleton, respectively). The fifth ring is a lactone ring. GAs containing a tetracyclic ent-gibberellane structure (C20 skeleton) are called C20-GAs, whereas GAs containing a pentacyclic 20-nor-ent-gibberellane structure (C19 skeleton) are called C19-GAs. C20-GAs do not usually have biological activity but can be metabolized to active C19-GAs (note that not all C19-GAs are bioactive). Gibberellins are believed to be synthesized in young tissues of the shoot and also the developing seed. It is uncertain whether young root tissues also produce gibberellins. There is also some evidence that leaves may be the source of some biosynthesis. Active gibberellins show many physiological effects, each depending on the type of gibberellin present as well as the species of plant. Some of the physiological processes stimulated by gibberellins are: i) stimulation of stem elongation by stimulating cell division and elongation, ii) stimulation of bolting/flowering in response to long days, iii) interruption of seed dormancy in plants requiring stratification or light to induce germination, iv) stimulation of enzyme production (α-amylases) in germinating cereal grains for mobilization of seed reserves, v) induction of maleness in dioecious flowers (sex expression), vi) parthenocarpic (seedless) fruit development, and vii) delay of senescence in leaves and citrus fruits. Certain commercial chemicals which are used to stunt growth do so in part because they block the synthesis of gibberellins. Some of these chemicals are phosphon D, amo-1618, cycocel, ancymidol and paclobutrazol (more inhibitors of GA biosynthesis can be found in ). During active growth, the plant will maintain gibberellin homeostasis by metabolizing most gibberellins by rapid hydroxylation to inactive conjugates. Active gibberellin A3 is degraded much slower which helps to explain the symptoms observed in the disease bakanae caused by the rice pathogen Gibberella fujikuroi. This pathogen produces large amounts of GA3 which it secretes. Inactive conjugates might be stored or translocated via the phloem and xylem before their release (activation) at the proper time and in the proper tissue. This pathway and its enzymes: The irreversible deactivation of GAs is achieved by 2β-hydroxylation of the active form. This reaction is performed by dioxygenases known as gibberellin 2-oxidases (GA 2-oxidases) which are essential for effective regulation of GA concentration in planta. In some tissues such as the cotyledons and the testae of some developing seeds, 2β-hydroxylation is pushed further to form a ketone, hence giving rise to compounds known as 'GA-catabolites'. These catabolites appear as dicarboxylic acids with an open lactone ring. It has however been postulated that this open form might be artefactual and the result of the analytical procedure. Study of recombinant GA 2-oxidases expressed in E.coli showed that ketone formation is relatively inefficient and only occurs when the enzymes is present at high concentrations. Deactivation of gibberellins by 2β-hydroxylation is not observed in Gibberella fujikuroi.
